Plant hormone signal transduction - Magnolia sinica
KEGG pathway msin04075
Organism: Magnolia sinica (Eukaryotes > Plants > other Core angiosperms > Magnolia family)
Genes are placed on KEGG's reference pathway by orthology. The organism may not use every step.
Class: Environmental Information Processing > Signal transduction

[Interactions and regulation (reference wiring, genes placed by orthology)]
- Indole-3-acetate is linked to 131236721 [TIR1]/131224742 [TIR1] and the complex of 131251598 [TMK] group (131251598 [TMK], 131227372 [TMK], 131239632 [TMK], 131252160 [TMK], 131255852 [TMK]) + 131231259 [ABP] (relation type not given).
- 131236721 [TIR1]/131224742 [TIR1] inhibits 131218767 [IAA] group (131218767 [IAA], 131236771 [IAA], 131248952 [IAA], 131248953 [IAA], 131222923 [IAA], 131223030 [IAA], 131223326 [IAA], 131223328 [IAA], 131225180 [IAA], 131255168 [IAA], 131255179 [IAA], 131257521 [IAA], 131258211 [IAA], 131258320 [IAA], 131242822 [IAA], 131231625 [IAA], 131233383 [IAA], 131233601 [IAA], 131234332 [IAA], 131245690 [IAA]) by ubiquitination.
- 131218767 [IAA] group dissociates from 131236686 [ARF] group (131236686 [ARF], 131241117 [ARF], 131241182 [ARF], 131243444 [ARF], 131245290 [ARF]).
- 131236686 [ARF] group induces expression of 131218767 [IAA] group, 131237383 [GH3] group (131237383 [GH3], 131226169 [GH3], 131229286 [GH3], 131229338 [GH3], 131229547 [GH3], 131230620 [GH3], 131231503 [GH3], 131246589 [GH3]) and 131235455 [SAUR] group (131235455 [SAUR], 131248345 [SAUR], 131220367 [SAUR], 131220368 [SAUR], 131220369 [SAUR], 131249931 [SAUR], 131250436 [SAUR], 131239387 [SAUR], 131255161 [SAUR], 131226919 [SAUR], 131227001 [SAUR], 131227327 [SAUR], 131256094 [SAUR], 131256095 [SAUR], 131227737 [SAUR], 131230235 [SAUR], 131230530 [SAUR], 131231392 [SAUR], 131231535 [SAUR], 131243447 [SAUR], 131243450 [SAUR], 131233047 [SAUR], 131233048 [SAUR], 131233420 [SAUR], 131217493 [SAUR], 131234829 [SAUR], 131234888 [SAUR], 131235164 [SAUR]).
- 131251598 [TMK] group activates 131219017 [PMA1] group (131219017 [PMA1], 131248207 [PMA1], 131222719 [PMA1], 131251827 [PMA1], 131256718 [PMA1], 131216930 [PMA1], 131217195 [PMA1], 131233478 [PMA1]), 131218767 [IAA] group and 131256338 [MKK4_5] group (131256338 [MKK4_5], 131256341 [MKK4_5], 131256349 [MKK4_5], 131256350 [MKK4_5], 131256385 [MKK4_5], 131217140 [MKK4_5]) by phosphorylation.
- 131251598 [TMK] group inhibits 131235136 [TAA1] and 131249314 [PP2C] group (131249314 [PP2C], 131252807 [PP2C], 131258153 [PP2C], 131241238 [PP2C], 131243822 [PP2C], 131245142 [PP2C]) by phosphorylation.
- 131256338 [MKK4_5] group activates 131253257 [MPK3]/131245552 [MPK6] by phosphorylation.
- Zeatin/N6-(Delta2-Isopentenyl)-adenine/Dihydrozeatin is linked to 131239459 [AHK2_3_4] group (131239459 [AHK2_3_4], 131228187 [AHK2_3_4], 131229802 [AHK2_3_4], 131246749 [AHK2_3_4]) (relation type not given).
- 131239459 [AHK2_3_4] group activates 131222934 [AHP] group (131222934 [AHP], 131222935 [AHP], 131225568 [AHP], 131227655 [AHP], 131258181 [AHP], 131218020 [AHP], 131234421 [AHP], 131234644 [AHP]) by phosphorylation.
- 131222934 [AHP] group activates 131239902 [ARR-B] group (131239902 [ARR-B], 131228141 [ARR-B], 131256999 [ARR-B], 131217153 [ARR-B]) by phosphorylation.
- 131239902 [ARR-B] group induces expression of 131236490 [ARR-A] group (131236490 [ARR-A], 131236698 [ARR-A], 131236873 [ARR-A], 131250736 [ARR-A], 131253609 [ARR-A], 131227626 [ARR-A], 131228260 [ARR-A], 131240379 [ARR-A], 131242750 [ARR-A], 131244444 [ARR-A]).
- Gibberellin A1/Gibberellin A4 is linked to 131225216 [GID1]/131230650 [GID1] (relation type not given).
- 131225216 [GID1]/131230650 [GID1] activates 131251432 [DELLA]/131223280 [DELLA]/131227175 [DELLA].
- 131251432 [DELLA]/131223280 [DELLA]/131227175 [DELLA] dissociates from 131245928 [PIF]/131224765 [PIF3]/131230212 [PIF3].
- 131228840 [GID2]/131229358 [GID2] inhibits 131251432 [DELLA]/131223280 [DELLA]/131227175 [DELLA] by ubiquitination.
- Abscisate is linked to 131253430 [PYL] group (131253430 [PYL], 131240990 [PYL], 131245131 [PYL], 131217110 [PYL], 131233495 [PYL]) (relation type not given).
- 131253430 [PYL] group inhibits 131249314 [PP2C] group.
- 131249314 [PP2C] group inhibits 131248079 [SNRK2] group (131248079 [SNRK2], 131229739 [SNRK2], 131242335 [SNRK2], 131233309 [SNRK2], 131218646 [SNRK2], 131234507 [SNRK2]) by dephosphorylation.
- 131248079 [SNRK2] group activates 131236413 [ABF] group (131236413 [ABF], 131237150 [ABF], 131251137 [ABF], 131225977 [ABF], 131227328 [ABF], 131242496 [ABF], 131243545 [ABF], 131234347 [ABF], 131234749 [ABF], 131235191 [ABF]).
- Ethylene is linked to 131224792 [ETR] group (131224792 [ETR], 131231221 [ETR], 131231712 [ETR], 131243814 [ETR]) (relation type not given).
- 131224792 [ETR] group activates 131233306 [CTR1].
- 131233306 [CTR1] indirectly inhibits 131256338 [MKK4_5] group.
- 131256338 [MKK4_5] group activates 131245552 [MPK6] by phosphorylation.
- 131245552 [MPK6] indirectly activates 131240364 [EIN2]/131245923 [EIN2].
- 131240364 [EIN2]/131245923 [EIN2] activates 131220281 [EIN3] group (131220281 [EIN3], 131222456 [EIN3], 131251114 [EIN3], 131226687 [EIN3]).
- 131220281 [EIN3] group activates 131226186 [ERF1] group (131226186 [ERF1], 131231110 [ERF1], 131231389 [ERF1], 131231443 [ERF1]).
- 131248596 [EBF1_2] group (131248596 [EBF1_2], 131248599 [EBF1_2], 131223139 [EBF1_2], 131256451 [EBF1_2], 131232808 [EBF1_2]) inhibits 131220281 [EIN3] group by ubiquitination.
- Brassinolide is linked to 131223429 [BRI1]/131254241 [BRI1] (relation type not given).
- 131223429 [BRI1]/131254241 [BRI1] activates 131248156 [BSK] group (131248156 [BSK], 131237084 [BSK], 131243282 [BSK], 131231691 [BSK]) by phosphorylation.
- 131223429 [BRI1]/131254241 [BRI1] dissociates from 131236155 [BKI1]/131242472 [BKI1].
- (-)-Jasmonoyl-L-isoleucine is linked to 131252628 [COI-1] group (131252628 [COI-1], 131252631 [COI-1], 131257824 [COI-1], 131257825 [COI-1], 131257826 [COI-1], 131257827 [COI-1], 131257828 [COI-1]) (relation type not given).
- 131252628 [COI-1] group inhibits 131249126 [JAZ] group (131249126 [JAZ], 131251486 [JAZ], 131251753 [JAZ], 131239360 [JAZ], 131251836 [JAZ], 131227137 [JAZ], 131227299 [JAZ], 131234529 [JAZ], 131246659 [JAZ]) by ubiquitination.
- 131249126 [JAZ] group dissociates from 131248019 [MYC2]/131234013 [MYC2].
- 131240978 [ASK6_7_9]/131245337 [ASK6_7_9] inhibits 131218535 [BZR1_2] by phosphorylation.
- 131218535 [BZR1_2] induces expression of 131256107 [TCH4] group (131256107 [TCH4], 131256696 [TCH4], 131256697 [TCH4], 131257580 [TCH4], 131217213 [TCH4], 131217214 [TCH4], 131217215 [TCH4], 131217216 [TCH4], 131217222 [TCH4], 131217224 [TCH4], 131217226 [TCH4], 131217227 [TCH4], 131217228 [TCH4], 131217230 [TCH4], 131217231 [TCH4], 131217232 [TCH4]) and 131229339 [CYCD3].
- Salicylate is linked to 131220977 [NPR1]/131250786 [NPR1]/131218221 [NPR1] (relation type not given).
- 131220977 [NPR1]/131250786 [NPR1]/131218221 [NPR1] activates 131220292 [TGA] group (131220292 [TGA], 131251028 [TGA], 131222459 [TGA], 131251352 [TGA], 131227996 [TGA], 131243272 [TGA], 131232439 [TGA], 131235154 [TGA]).
- 131220292 [TGA] group induces expression of 131218824 [PR1] group (131218824 [PR1], 131228894 [PR1], 131229079 [PR1], 131229782 [PR1], 131229783 [PR1], 131217657 [PR1], 131218256 [PR1]).
- 131219017 [PMA1] group is linked to H+ (relation type not given).

[Genes]
- 131235282: auxin transporter-like protein 3 [K13946]
- 131237276: auxin transporter-like protein 5 [K13946]
- 131237526: auxin transporter-like protein 3 [K13946]
- 131252596: auxin transporter-like protein 2 [K13946]
- 131225532: auxin transporter-like protein 1 [K13946]
- 131230659: auxin transporter-like protein 1 isoform X1 [K13946]
- 131231830: auxin transporter-like protein 2 [K13946]
- 131243984: auxin transporter-like protein 2 [K13946]
- 131218767: auxin-responsive protein IAA9-like [K14484]
- 131236771: auxin-responsive protein IAA25-like isoform X1 [K14484]
- 131248952: auxin-induced protein 22B-like [K14484]
- 131248953: auxin-responsive protein IAA16-like [K14484]
- 131222923: auxin-responsive protein IAA7-like [K14484]
- 131223030: auxin-responsive protein IAA27-like [K14484]
- 131223326: auxin-responsive protein IAA16 [K14484]
- 131223328: auxin-induced protein IAA6-like [K14484]
- 131225180: auxin-responsive protein IAA4-like [K14484]
- 131255168: auxin-induced protein AUX22-like [K14484]
- 131255179: auxin-responsive protein IAA1-like [K14484]
- 131257521: auxin-responsive protein IAA27 [K14484]
- 131258211: auxin-responsive protein IAA26-like isoform X1 [K14484]
- 131258320: auxin-responsive protein IAA9-like isoform X1 [K14484]
- 131242822: auxin-responsive protein IAA25-like isoform X1 [K14484]
- 131231625: auxin-responsive protein IAA31-like [K14484]
- 131233383: auxin-responsive protein IAA14-like [K14484]
- 131233601: auxin-induced protein 22D-like [K14484]
- 131234332: auxin-responsive protein IAA32-like [K14484]
- 131245690: auxin-responsive protein IAA13-like isoform X1 [K14484]
- 131236721: protein TRANSPORT INHIBITOR RESPONSE 1-like isoform X1 [K14485]
- 131224742: protein TRANSPORT INHIBITOR RESPONSE 1-like [K14485]
- 131236686: auxin response factor 1 [K14486]
- 131241117: auxin response factor 3-like isoform X1 [K14486]
- 131241182: auxin response factor 9-like isoform X1 [K14486]
- 131243444: auxin response factor 5 [K14486]
- 131245290: auxin response factor 3-like isoform X1 [K14486]
- 131237383: indole-3-acetic acid-amido synthetase GH3.6 [K14487]
- 131226169: probable indole-3-acetic acid-amido synthetase GH3.6 [K14487]
- 131229286: probable indole-3-acetic acid-amido synthetase GH3.1 [K14487]
- 131229338: probable indole-3-acetic acid-amido synthetase GH3.1 [K14487]
- 131229547: probable indole-3-acetic acid-amido synthetase GH3.1 [K14487]
- 131230620: indole-3-acetic acid-amido synthetase GH3.10 [K14487]
- 131231503: putative indole-3-acetic acid-amido synthetase GH3.9 [K14487]
- 131246589: indole-3-acetic acid-amido synthetase GH3.17-like [K14487]
- 131235455: protein SMALL AUXIN UP-REGULATED RNA 51-like [K14488]
- 131248345: auxin-responsive protein SAUR36-like [K14488]
- 131220367: auxin-responsive protein SAUR71-like [K14488]
- 131220368: auxin-responsive protein SAUR71-like [K14488]
- 131220369: auxin-responsive protein SAUR71-like [K14488]
- 131249931: auxin-responsive protein SAUR32-like [K14488]
- 131250436: auxin-responsive protein SAUR71-like [K14488]
- 131239387: auxin-responsive protein SAUR72 [K14488]
- 131255161: uncharacterized protein LOC131255161 [K14488]
- 131226919: auxin-responsive protein SAUR41-like [K14488]
- 131227001: auxin-responsive protein SAUR72-like [K14488]
- 131227327: indole-3-acetic acid-induced protein ARG7-like [K14488]
- 131256094: protein SMALL AUXIN UP-REGULATED RNA 51-like [K14488]
- 131256095: indole-3-acetic acid-induced protein ARG7-like [K14488]
- 131227737: protein SMALL AUXIN UP-REGULATED RNA 54-like isoform X1 [K14488]
- 131230235: auxin-responsive protein SAUR50-like [K14488]
- 131230530: protein SMALL AUXIN UP-REGULATED RNA 12-like [K14488]
- 131231392: protein SMALL AUXIN UP-REGULATED RNA 54-like [K14488]
- 131231535: auxin-responsive protein SAUR50-like [K14488]
- 131243447: indole-3-acetic acid-induced protein ARG7 [K14488]
- 131243450: protein SMALL AUXIN UP-REGULATED RNA 12-like [K14488]
- 131233047: auxin-responsive protein SAUR36-like [K14488]
- 131233048: auxin-responsive protein SAUR36-like [K14488]
- 131233420: auxin-responsive protein SAUR32-like [K14488]
- 131217493: protein SMALL AUXIN UP-REGULATED RNA 12-like [K14488]
- 131234829: auxin-responsive protein SAUR21-like [K14488]
- 131234888: auxin-responsive protein SAUR71-like [K14488]
- 131235164: auxin-responsive protein SAUR21 [K14488]
- 131231259: auxin-binding protein T92 [K27415]
- 131251598: receptor protein kinase TMK1-like [K00924; EC 2.7.11.1]
- 131227372: receptor protein kinase TMK1-like [K00924; EC 2.7.11.1]
- 131239632: receptor-like kinase TMK4 [K00924; EC 2.7.11.1]
- 131252160: receptor protein kinase TMK1-like isoform X1 [K00924; EC 2.7.11.1]
- 131255852: receptor-like kinase TMK4 [K00924; EC 2.7.11.1]
- 131256338: mitogen-activated protein kinase kinase 5-like [K13413; EC 2.7.12.2]
- 131256341: mitogen-activated protein kinase kinase 5-like [K13413; EC 2.7.12.2]
- 131256349: mitogen-activated protein kinase kinase 7-like [K13413; EC 2.7.12.2]
- 131256350: mitogen-activated protein kinase kinase 5-like [K13413; EC 2.7.12.2]
- 131256385: mitogen-activated protein kinase kinase 9-like [K13413; EC 2.7.12.2]
- 131217140: mitogen-activated protein kinase kinase 5-like [K13413; EC 2.7.12.2]
- 131253257: mitogen-activated protein kinase 3-like [K20536; EC 2.7.11.24]
- 131245552: mitogen-activated protein kinase homolog D5 isoform X1 [K14512; EC 2.7.11.24]
- 131235136: tryptophan aminotransferase-related protein 2-like [K16903; EC 2.6.1.99]
- 131249314: protein phosphatase 2C 53-like isoform X1 [K14497; EC 3.1.3.16]
- 131252807: probable protein phosphatase 2C 24 [K14497; EC 3.1.3.16]
- 131258153: probable protein phosphatase 2C 6 isoform X1 [K14497; EC 3.1.3.16]
- 131241238: protein phosphatase 2C 51-like isoform X1 [K14497; EC 3.1.3.16]
- 131243822: probable protein phosphatase 2C 24 [K14497; EC 3.1.3.16]
- 131245142: protein phosphatase 2C 51-like isoform X1 [K14497; EC 3.1.3.16]
- 131219017: ATPase 9, plasma membrane-type-like [K01535; EC 7.1.2.1]
- 131248207: plasma membrane ATPase 1-like [K01535; EC 7.1.2.1]
- 131222719: ATPase 11, plasma membrane-type [K01535; EC 7.1.2.1]
- 131251827: ATPase 10, plasma membrane-type [K01535; EC 7.1.2.1]
- 131256718: plasma membrane ATPase 4 [K01535; EC 7.1.2.1]
- 131216930: ATPase 9, plasma membrane-type [K01535; EC 7.1.2.1]
- 131217195: plasma membrane ATPase 4 [K01535; EC 7.1.2.1]
- 131233478: plasma membrane ATPase 1-like isoform X1 [K01535; EC 7.1.2.1]
- 131239459: histidine kinase 3-like isoform X1 [K14489; EC 2.7.13.3]
- 131228187: histidine kinase 4 [K14489; EC 2.7.13.3]
- 131229802: histidine kinase 3 isoform X1 [K14489; EC 2.7.13.3]
- 131246749: histidine kinase 3-like isoform X1 [K14489; EC 2.7.13.3]
- 131222934: histidine-containing phosphotransfer protein 4-like [K14490]
- 131222935: histidine-containing phosphotransfer protein 4-like [K14490]
- 131225568: histidine-containing phosphotransfer protein 1-like [K14490]
- 131227655: histidine-containing phosphotransfer protein 3-like [K14490]
- 131258181: histidine-containing phosphotransfer protein 4-like [K14490]
- 131218020: pseudo histidine-containing phosphotransfer protein 6 isoform X1 [K14490]
- 131234421: histidine-containing phosphotransfer protein 2-like isoform X1 [K14490]
- 131234644: uncharacterized protein LOC131234644 [K14490]
- 131239902: two-component response regulator ORR26 isoform X1 [K14491]
- 131228141: two-component response regulator ORR21-like [K14491]
- 131256999: two-component response regulator ORR24-like isoform X1 [K14491]
- 131217153: two-component response regulator ORR23-like isoform X1 [K14491]
- 131236490: two-component response regulator ORR9-like isoform X1 [K14492]
- 131236698: two-component response regulator ORR1-like [K14492]
- 131236873: two-component response regulator ORR9-like isoform X1 [K14492]
- 131250736: two-component response regulator ORR9 isoform X1 [K14492]
- 131253609: two-component response regulator ARR17-like [K14492]
- 131227626: two-component response regulator ORR9-like [K14492]
- 131228260: two-component response regulator ORR3-like [K14492]
- 131240379: two-component response regulator ORR4-like [K14492]
- 131242750: two-component response regulator ORR3-like [K14492]
- 131244444: two-component response regulator ORR3-like [K14492]
- 131225216: gibberellin receptor GID1C-like [K14493; EC 3.-.-.-]
- 131230650: gibberellin receptor GID1C-like isoform X1 [K14493; EC 3.-.-.-]
- 131228840: F-box protein GID2-like [K14495]
- 131229358: F-box protein GID2-like [K14495]
- 131251432: DELLA protein GAI1-like [K14494]
- 131223280: protein SLENDER RICE1-LIKE 1-like [K14494]
- 131227175: DELLA protein GAI1-like [K14494]
- 131224765: transcription factor PIF3-like isoform X1 [K12126]
- 131230212: transcription factor PHYTOCHROME INTERACTING FACTOR-LIKE 15-like [K12126]
- 131245928: transcription factor PIF4-like isoform X1 [K16189]
- 131253430: abscisic acid receptor PYL4 [K14496]
- 131240990: abscisic acid receptor PYL12-like [K14496]
- 131245131: abscisic acid receptor PYL8 [K14496]
- 131217110: abscisic acid receptor PYL2 [K14496]
- 131233495: abscisic acid receptor PYR1-like [K14496]
- 131248079: serine/threonine-protein kinase SAPK3-like [K14498; EC 2.7.11.1]
- 131229739: serine/threonine-protein kinase SAPK10 isoform X1 [K14498; EC 2.7.11.1]
- 131242335: serine/threonine-protein kinase SAPK2 isoform X1 [K14498; EC 2.7.11.1]
- 131233309: serine/threonine-protein kinase SAPK3-like [K14498; EC 2.7.11.1]
- 131218646: serine/threonine-protein kinase SRK2E [K14498; EC 2.7.11.1]
- 131234507: serine/threonine-protein kinase SAPK7 [K14498; EC 2.7.11.1]
- 131236413: bZIP transcription factor 46 isoform X1 [K14432]
- 131237150: protein FD-like isoform X1 [K14432]
- 131251137: ABSCISIC ACID-INSENSITIVE 5-like protein 2 [K14432]
- 131225977: ABSCISIC ACID-INSENSITIVE 5-like protein 3 [K14432]
- 131227328: ABSCISIC ACID-INSENSITIVE 5-like protein 2 isoform X1 [K14432]
- 131242496: bZIP transcription factor TRAB1-like isoform X1 [K14432]
- 131243545: protein FD-like [K14432]
- 131234347: ABSCISIC ACID-INSENSITIVE 5-like protein 5 isoform X1 [K14432]
- 131234749: protein ABSCISIC ACID-INSENSITIVE 5-like [K14432]
- 131235191: ABSCISIC ACID-INSENSITIVE 5-like protein 4 isoform X1 [K14432]
- 131224792: probable ethylene response sensor 1 [K14509; EC 2.7.13.-]
- 131231221: probable ethylene response sensor 1 isoform X1 [K14509; EC 2.7.13.-]
- 131231712: protein EIN4-like isoform X1 [K14509; EC 2.7.13.-]
- 131243814: ethylene receptor 2-like [K14509; EC 2.7.13.-]
- 131233306: serine/threonine-protein kinase CTR1 isoform X1 [K14510; EC 2.7.11.1]
- 131240364: ethylene-insensitive protein 2.1-like isoform X1 [K14513]
- 131245923: ethylene-insensitive protein 2.2-like isoform X1 [K14513]
- 131220281: ETHYLENE INSENSITIVE 3-like 3 protein [K14514]
- 131222456: ETHYLENE INSENSITIVE 3-like 3 protein [K14514]
- 131251114: protein ETHYLENE-INSENSITIVE 3-like 1a [K14514]
- 131226687: ETHYLENE INSENSITIVE 3-like 1 protein [K14514]
- 131248596: EIN3-binding F-box protein 2-like [K14515]
- 131248599: EIN3-binding F-box protein 2-like [K14515]
- 131223139: EIN3-binding F-box protein 1-like [K14515]
- 131256451: EIN3-binding F-box protein 1-like isoform X1 [K14515]
- 131232808: EIN3-binding F-box protein 2-like [K14515]
- 131226186: ethylene-response factor C3-like [K14516]
- 131231110: ethylene-response factor C3-like [K14516]
- 131231389: ethylene-response factor C3-like [K14516]
- 131231443: ethylene-response factor C3-like [K14516]
- 131223429: systemin receptor SR160-like [K13415; EC 2.7.10.1, 2.7.11.1]
- 131254241: systemin receptor SR160-like [K13415; EC 2.7.10.1, 2.7.11.1]
- 131236155: BRI1 kinase inhibitor 1-like [K14499]
- 131242472: BRI1 kinase inhibitor 1-like [K14499]
- 131248156: serine/threonine-protein kinase BSK2 isoform X1 [K14500; EC 2.7.11.1]
- 131237084: serine/threonine-protein kinase BSK1-like isoform X1 [K14500; EC 2.7.11.1]
- 131243282: serine/threonine-protein kinase BSK1-like isoform X1 [K14500; EC 2.7.11.1]
- 131231691: probable serine/threonine-protein kinase BSK3 isoform X1 [K14500; EC 2.7.11.1]
- 131240978: shaggy-related protein kinase eta [K14502; EC 2.7.11.1]
- 131245337: shaggy-related protein kinase eta-like [K14502; EC 2.7.11.1]
- 131218535: BES1/BZR1 homolog protein 2 [K14503]
- 131256107: xyloglucan endotransglucosylase protein 7-like [K14504; EC 2.4.1.207]
- 131256696: xyloglucan endotransglucosylase protein 1-like [K14504; EC 2.4.1.207]
- 131256697: xyloglucan endotransglucosylase/hydrolase protein 22-like [K14504; EC 2.4.1.207]
- 131257580: probable xyloglucan endotransglucosylase/hydrolase protein 23 [K14504; EC 2.4.1.207]
- 131217213: probable xyloglucan endotransglucosylase/hydrolase protein 23 [K14504; EC 2.4.1.207]
- 131217214: probable xyloglucan endotransglucosylase/hydrolase protein 23 [K14504; EC 2.4.1.207]
- 131217215: probable xyloglucan endotransglucosylase/hydrolase protein 25 [K14504; EC 2.4.1.207]
- 131217216: probable xyloglucan endotransglucosylase/hydrolase protein 23 [K14504; EC 2.4.1.207]
- 131217222: xyloglucan endotransglucosylase protein 7-like [K14504; EC 2.4.1.207]
- 131217224: probable xyloglucan endotransglucosylase/hydrolase protein 23 [K14504; EC 2.4.1.207]
- 131217226: probable xyloglucan endotransglucosylase/hydrolase protein 23 [K14504; EC 2.4.1.207]
- 131217227: probable xyloglucan endotransglucosylase/hydrolase protein 23 [K14504; EC 2.4.1.207]
- 131217228: probable xyloglucan endotransglucosylase/hydrolase protein 23 [K14504; EC 2.4.1.207]
- 131217230: probable xyloglucan endotransglucosylase/hydrolase protein 23 [K14504; EC 2.4.1.207]
- 131217231: probable xyloglucan endotransglucosylase/hydrolase protein 23 [K14504; EC 2.4.1.207]
- 131217232: probable xyloglucan endotransglucosylase/hydrolase protein 23 [K14504; EC 2.4.1.207]
- 131229339: cyclin-D3-1 [K14505]
- 131241302: jasmonoyl--L-amino acid synthetase JAR4-like [K14506; EC 6.3.2.52]
- 131245063: jasmonoyl--L-amino acid synthetase JAR4-like [K14506; EC 6.3.2.52]
- 131217330: jasmonoyl--L-amino acid synthetase JAR4-like [K14506; EC 6.3.2.52]
- 131252628: coronatine-insensitive protein 1 [K13463]
- 131252631: coronatine-insensitive protein 1-like [K13463]
- 131257824: coronatine-insensitive protein 1-like [K13463]
- 131257825: coronatine-insensitive protein homolog 1b-like [K13463]
- 131257826: coronatine-insensitive protein homolog 1b-like [K13463]
- 131257827: coronatine-insensitive protein 1-like [K13463]
- 131257828: coronatine-insensitive protein 1-like [K13463]
- 131249126: LOW QUALITY PROTEIN: protein TIFY 3B-like [K13464]
- 131251486: protein TIFY 6B-like isoform X1 [K13464]
- 131251753: protein TIFY 10b [K13464]
- 131239360: protein TIFY 9 [K13464]
- 131251836: protein TIFY 3-like [K13464]
- 131227137: protein TIFY 6B isoform X1 [K13464]
- 131227299: protein TIFY 10B-like [K13464]
- 131234529: protein TIFY 10c-like [K13464]
- 131246659: protein TIFY 9-like isoform X1 [K13464]
- 131248019: transcription factor MYC2-like [K13422]
- 131234013: transcription factor MYC2 [K13422]
- 131220977: BTB/POZ domain and ankyrin repeat-containing protein NPR1 [K14508]
- 131250786: BTB/POZ domain and ankyrin repeat-containing protein NOOT1-like [K14508]
- 131218221: BTB/POZ domain and ankyrin repeat-containing protein NPR1-like [K14508]
- 131220292: bZIP transcription factor TGA10-like isoform X1 [K14431]
- 131251028: transcription factor TGA2.2 isoform X1 [K14431]
- 131222459: bZIP transcription factor TGA10-like isoform X1 [K14431]
- 131251352: transcription factor TGA2.3-like isoform X1 [K14431]
- 131227996: transcription factor TGA2.3-like isoform X1 [K14431]
- 131243272: transcription factor TGA4-like [K14431]
- 131232439: transcription factor TGA1-like isoform X1 [K14431]
- 131235154: transcription factor TGA2.2 isoform X1 [K14431]
- 131218824: pathogenesis-related protein 1-like [K13449]
- 131228894: pathogenesis-related leaf protein 4-like [K13449]
- 131229079: pathogenesis-related protein PR-1 type-like [K13449]
- 131229782: pathogenesis-related protein PRB1-2-like [K13449]
- 131229783: pathogenesis-related protein PRB1-2-like [K13449]
- 131217657: pathogenesis-related protein PR-1-like [K13449]
- 131218256: pathogenesis-related protein 1A-like [K13449]
